# Arginine biosynthesis - Acinetobacter equi
KEGG pathway aei00220
Organism: Acinetobacter equi (Prokaryotes > Bacteria > other Gammaproteobacteria > Acinetobacter)
The steps and any description are KEGG's general ones. This genome's genes are matched to them by orthology.
Only part of this genome's gene assignments is listed here.
Class: Metabolism > Amino acid metabolism

[Ornithine biosynthesis, glutamate => ornithine (module M00028, complete in this genome)]
1) L-Glutamate => N-Acetyl-L-glutamate. Acetyl-CoA + L-Glutamate <=> CoA + N-Acetyl-L-glutamate (R00259, EC 2.3.1.1). Catalysed by glutamate N-acetyltransferase / amino-acid N-acetyltransferase: argJ (AOY20_06680); amino-acid N-acetyltransferase: AOY20_04255.
2) N-Acetyl-L-glutamate => N-Acetyl-L-glutamate 5-phosphate. ATP + N-Acetyl-L-glutamate <=> ADP + N-Acetyl-L-glutamate 5-phosphate (R02649, EC 2.7.2.8). Catalysed by acetylglutamate kinase: AOY20_07030.
3) N-Acetyl-L-glutamate 5-phosphate => N-Acetyl-L-glutamate 5-semialdehyde. N-Acetyl-L-glutamate 5-semialdehyde + Orthophosphate + NADP+ <=> N-Acetyl-L-glutamate 5-phosphate + NADPH + H+ (R03443, EC 1.2.1.38). Catalysed by N-acetyl-gamma-glutamyl-phosphate reductase: AOY20_11615.
4) N-Acetyl-L-glutamate 5-semialdehyde => N-Acetylornithine. N-Acetylornithine + 2-Oxoglutarate <=> N-Acetyl-L-glutamate 5-semialdehyde + L-Glutamate (R02283, EC 2.6.1.11). Catalysed by acetylornithine/N-succinyldiaminopimelate aminotransferase: AOY20_08550.
5) N-Acetylornithine => L-Ornithine. N-Acetylornithine + H2O <=> Acetate + L-Ornithine (R00669, EC 3.5.1.16). Catalysed by acetylornithine deacetylase: AOY20_12775. Alternatively: N-Acetylornithine + L-Glutamate <=> L-Ornithine + N-Acetyl-L-glutamate (R02282, EC 2.3.1.35). Catalysed by glutamate N-acetyltransferase / amino-acid N-acetyltransferase: argJ.

[Arginine biosynthesis, ornithine => arginine (module M00844, complete in this genome)]
1) Carbamoyl phosphate + L-Ornithine => L-Citrulline. Carbamoyl phosphate + L-Ornithine <=> Orthophosphate + L-Citrulline (R01398, EC 2.1.3.3). Catalysed by ornithine carbamoyltransferase: AOY20_10610.
2) L-Citrulline + L-Aspartate => N-(L-Arginino)succinate. ATP + L-Citrulline + L-Aspartate <=> AMP + Diphosphate + N-(L-Arginino)succinate (R01954, EC 6.3.4.5). Catalysed by argininosuccinate synthase: AOY20_12885.
3) N-(L-Arginino)succinate => L-Arginine + Fumarate. N-(L-Arginino)succinate <=> Fumarate + L-Arginine (R01086, EC 4.3.2.1). Catalysed by argininosuccinate lyase: AOY20_02895.

[Ornithine-ammonia cycle (module M00978, partly present)]
1) Ammonia => L-Glutamine. ATP + L-Glutamate + Ammonia <=> ADP + Orthophosphate + L-Glutamine (R00253, EC 6.3.1.2). Catalysed by glutamine synthetase: glnA (AOY20_08065).
2) L-Glutamine => Carbamoyl phosphate. 2 ATP + L-Glutamine + HCO3- + H2O <=> 2 ADP + Orthophosphate + L-Glutamate + Carbamoyl phosphate (R00575, EC 6.3.5.5). Catalysed by carbamoyl-phosphate synthase large subunit: carB (AOY20_00245); carbamoyl-phosphate synthase small subunit: AOY20_00240.
3) Carbamoyl phosphate => L-Citrulline. Reaction R01398 (AOY20_10610), as in step 1 of module M00844.
4) L-Citrulline => N-(L-Arginino)succinate. Reaction R01954 (AOY20_12885), as in step 2 of module M00844.
5) N-(L-Arginino)succinate => L-Arginine. Reaction R01086 (AOY20_02895), as in step 3 of module M00844.
6) L-Arginine => CO2 + Ammonia. Reaction R13308.

[Further reactions]
  N-Acetyl-L-citrulline => L-Citrulline. N-Acetyl-L-citrulline + H2O <=> Acetate + L-Citrulline (R09107, EC 3.5.1.16). Catalysed by acetylornithine deacetylase: AOY20_12775.
  L-Glutamate <=> Ammonia. L-Glutamate + NAD+ + H2O <=> 2-Oxoglutarate + Ammonia + NADH + H+ (R00243, EC 1.4.1.3). Catalysed by glutamate dehydrogenase (NAD(P)+): AOY20_12380.
  L-Glutamate <=> Ammonia. L-Glutamate + NADP+ + H2O <=> 2-Oxoglutarate + Ammonia + NADPH + H+ (R00248, EC 1.4.1.3, 1.4.1.4). Catalysed by glutamate dehydrogenase (NAD(P)+): AOY20_12380; glutamate dehydrogenase (NADP+): AOY20_08350.
  L-Glutamine => Ammonia. L-Glutamine + H2O <=> L-Glutamate + Ammonia (R00256, EC 3.5.1.38, 6.3.5.5). Catalysed by carbamoyl-phosphate synthase large subunit: carB; carbamoyl-phosphate synthase small subunit: AOY20_00240; glutamin-(asparagin-)ase: AOY20_12600.
  Urea => Ammonia + HCO3-. Urea + 2 H2O <=> HCO3- + 2 Ammonia (R13420, EC 3.5.1.5). Catalysed by urease subunit alpha: ureC (AOY20_08265); urease subunit beta: AOY20_08260; urease subunit gamma: ureA (AOY20_08255).
  2-Oxoglutarate => L-Glutamate. L-Alanine + 2-Oxoglutarate <=> Pyruvate + L-Glutamate (R00258, EC 2.6.1.2). Catalysed by alanine-synthesizing transaminase: AOY20_12590.
  2-Oxoglutarate => L-Glutamate. L-Aspartate + 2-Oxoglutarate <=> Oxaloacetate + L-Glutamate (R00355, EC 2.6.1.1). Catalysed by aspartate aminotransferase: AOY20_13375.

[Modules complete in this genome]
  Ornithine biosynthesis, glutamate => ornithine (M00028)
  Arginine biosynthesis, ornithine => arginine (M00844)
